Cell wall organisation > cutin and suberin > export > cuticular lipid exporter (PEC1)
Daucus carota, MapMan bin assignment (PLAZA 5.0)

Identifier: 21.9.4.3
Parent bin: Cell wall organisation > cutin and suberin > export

Genes assigned to this bin (1):
- DCAR_010401
